L-serine biosynthesis in Salegentibacter mishustinae

Class: Amino-acid biosynthesis. Proteins placed by automatic annotation (unreviewed entries).

Sub-pathway: L-serine from 3-phospho-D-glycerate
Step 1 of 3: phosphoglycerate dehydrogenase (EC 1.1.1.95); 2-oxoglutarate reductase (EC 1.1.1.399). Genes: APR42_03330 (A0A0Q9ZHY2)
  (2R)-3-phosphoglycerate + NAD(+) = 3-phosphooxypyruvate + NADH + H(+) [RHEA:12641]
  (R)-2-hydroxyglutarate + NAD(+) = 2-oxoglutarate + NADH + H(+) [RHEA:49612]
Step 2 of 3: phosphoserine transaminase (EC 2.6.1.52). Genes: serC (APR42_11585, A0A0Q9Z2W5)
  O-phospho-L-serine + 2-oxoglutarate = 3-phosphooxypyruvate + L-glutamate [RHEA:14329]
  4-(phosphooxy)-L-threonine + 2-oxoglutarate = (R)-3-hydroxy-2-oxo-4-phosphooxybutanoate + L-glutamate [RHEA:16573]
